LOC_Os03g19120 targets
Oryza sativa Japonica Group, PlantRegMap

Genes with the motif in their promoter (380):
LOC_Os01g41565, LOC_Os12g03320, LOC_Os06g37680, LOC_Os03g27740, LOC_Os10g17890, LOC_Os06g49950, LOC_Os08g05360, LOC_Os02g36450, LOC_Os08g35720, LOC_Os06g10860, LOC_Os12g36950, LOC_Os07g19444, LOC_Os05g31860, LOC_Os06g38770, LOC_Os04g22370, LOC_Os01g12890, LOC_Os05g03850, LOC_Os08g32300, LOC_Os01g71310, LOC_Os01g74460, LOC_Os06g44560, LOC_Os10g16920, LOC_Os01g46350, LOC_Os11g47452, LOC_Os09g02830,
LOC_Os07g05610, LOC_Os04g05360, LOC_Os07g10100, LOC_Os05g30120, LOC_Os05g24740, LOC_Os05g51680, LOC_Os03g39240, LOC_Os08g33082, LOC_Os01g24080, LOC_Os05g27260, LOC_Os02g58430, LOC_Os02g36190, LOC_Os06g12630, LOC_Os05g34460, LOC_Os07g49160, LOC_Os01g62390, LOC_Os02g29380, LOC_Os06g24270, LOC_Os01g45810, LOC_Os12g01744, LOC_Os02g17480, LOC_Os02g30370, LOC_Os05g41890, LOC_Os02g34970, LOC_Os01g53670,
LOC_Os02g47270, LOC_Os06g40830, LOC_Os06g44600, LOC_Os06g04690, LOC_Os11g27360, LOC_Os11g07440, LOC_Os12g18374, LOC_Os07g30040, LOC_Os05g24510, LOC_Os08g02354, LOC_Os09g17950, LOC_Os08g29760, LOC_Os05g32080, LOC_Os09g28140, LOC_Os07g07719, LOC_Os03g18650, LOC_Os11g17540, LOC_Os05g11414, LOC_Os07g43090, LOC_Os05g43470, LOC_Os10g30930, LOC_Os04g02650, LOC_Os05g03650, LOC_Os01g61890, LOC_Os07g04800,
LOC_Os05g02260, LOC_Os10g18570, LOC_Os06g34320, LOC_Os08g14000, LOC_Os10g42910, LOC_Os10g24750, LOC_Os03g48104, LOC_Os10g01470, LOC_Os04g29550, LOC_Os05g28890, LOC_Os09g17049, LOC_Os04g41520, LOC_Os11g06934, LOC_Os05g43860, LOC_Os06g44260, LOC_Os09g32780, LOC_Os08g34310, LOC_Os04g59220, LOC_Os08g32480, LOC_Os02g53640, LOC_Os01g05880, LOC_Os04g14930, LOC_Os10g27230, LOC_Os09g12340, LOC_Os10g38730,
LOC_Os02g39384, LOC_Os01g32500, LOC_Os07g49420, LOC_Os11g32510, LOC_Os08g25864, LOC_Os07g01470, LOC_Os07g47240, LOC_Os05g39790, LOC_Os02g37350, LOC_Os01g50660, LOC_Os03g03300, LOC_Os02g04470, LOC_Os11g09650, LOC_Os05g14330, LOC_Os03g25710, LOC_Os04g02210, LOC_Os02g15140, LOC_Os05g26860, LOC_Os04g34020, LOC_Os08g36710, LOC_Os07g11610, LOC_Os02g03670, LOC_Os02g47300, LOC_Os10g36830, LOC_Os10g40180,
LOC_Os08g17470, LOC_Os02g46760, LOC_Os06g06070, LOC_Os07g01740, LOC_Os06g28250, LOC_Os06g50520, LOC_Os03g52830, LOC_Os10g16974, LOC_Os12g03920, LOC_Os11g44700, LOC_Os03g38550, LOC_Os06g01250, LOC_Os12g10910, LOC_Os05g35190, LOC_Os12g35600, LOC_Os08g38150, LOC_Os06g40290, LOC_Os08g07480, LOC_Os04g42330, LOC_Os05g40670, LOC_Os08g04030, LOC_Os03g62522, LOC_Os03g12110, LOC_Os05g30730, LOC_Os10g02420,
LOC_Os02g18410, LOC_Os09g22030, LOC_Os12g40580, LOC_Os02g51300, LOC_Os04g33880, TOP6B, LOC_Os06g12640, LOC_Os07g06420, LOC_Os02g08050, LOC_Os06g22320, LOC_Os12g03160, LOC_Os01g17380, LOC_Os08g27800, LOC_Os01g71380, LOC_Os01g43380, LOC_Os07g32300, LOC_Os11g42700, LOC_Os03g20390, LOC_Os03g63380, LOC_Os11g16480, LOC_Os11g19950, LOC_Os07g23320, LOC_Os01g65090, LOC_Os09g36700, LOC_Os01g64740,
LOC_Os01g40460, LOC_Os06g25860, LOC_Os12g12790, LOC_Os03g44934, LOC_Os03g06120, LOC_Os10g19230, LOC_Os01g12630, LOC_Os03g38530, LOC_Os09g18400, LOC_Os05g01540, LOC_Os11g12720, LOC_Os09g29320, LOC_Os07g35810, LOC_Os10g41040, LOC_Os07g05660, LOC_Os03g48110, LOC_Os01g23540, LOC_Os04g54740, LOC_Os01g55799, LOC_Os01g20050, LOC_Os08g05060, LOC_Os12g11550, LOC_Os07g01070, LOC_Os04g38660, LOC_Os05g36990,
LOC_Os07g20900, LOC_Os07g32910, LOC_Os02g49080, LOC_Os11g36400, LOC_Os10g03440, LOC_Os03g06970, LOC_Os03g63830, LOC_Os11g29730, LOC_Os10g27280, LOC_Os02g44235, LOC_Os05g38540, LOC_Os06g47310, LOC_Os11g30350, LOC_Os02g42920, LOC_Os08g37170, LOC_Os04g51120, LOC_Os06g10060, LOC_Os06g32990, LOC_Os10g36450, LOC_Os09g19280, LOC_Os02g25050, LOC_Os11g40530, LOC_Os12g36880, LOC_Os11g18290, LOC_Os06g28280,
LOC_Os09g27400, LOC_Os12g19270, LOC_Os06g12330, LOC_Os02g22430, LOC_Os07g02410, LOC_Os09g32510, LOC_Os02g28330, LOC_Os04g59230, LOC_Os04g39220, LOC_Os09g09550, LOC_Os07g32270, LOC_Os01g03350, LOC_Os08g32340, LOC_Os08g22410, ChrSy.fgenesh.gene.3, LOC_Os10g18990, LOC_Os02g24830, LOC_Os07g32240, LOC_Os12g11770, LOC_Os07g46852, LOC_Os01g51130, LOC_Os09g19136, LOC_Os07g22440, LOC_Os02g17720, LOC_Os01g03950,
LOC_Os02g41630, LOC_Os06g31080, LOC_Os08g15360, LOC_Os06g39640, LOC_Os04g24880, LOC_Os07g38820, LOC_Os01g53800, LOC_Os02g58520, LOC_Os06g43440, LOC_Os06g43170, LOC_Os11g03960, LOC_Os04g08836, LOC_Os05g26850, LOC_Os02g30410, LOC_Os06g46910, LOC_Os07g42740, LOC_Os11g04130, LOC_Os10g31890, LOC_Os02g17040, LOC_Os12g12870, LOC_Os11g34400, LOC_Os06g30350, LOC_Os07g42714, LOC_Os02g36350, LOC_Os05g07310,
LOC_Os07g42200, LOC_Os09g28489, LOC_Os03g58660, LOC_Os07g32330, LOC_Os07g44350, LOC_Os11g47950, LOC_Os02g15420, LOC_Os09g15870, LOC_Os07g09970, LOC_Os05g41730, LOC_Os12g03780, LPR1, LOC_Os09g27795, LOC_Os11g07890, LOC_Os11g09395, LOC_Os08g01220, LOC_Os12g36360, LOC_Os11g25700, LOC_Os11g06170, LOC_Os07g45110, LOC_Os06g31170, LOC_Os09g01970, LOC_Os11g03060, LOC_Os01g05070, LOC_Os06g38760,
LOC_Os08g01250, LOC_Os02g12270, LOC_Os01g49990, LOC_Os08g20200, LOC_Os12g34950, LOC_Os04g17760, LOC_Os04g30300, LOC_Os02g22490, LOC_Os05g37290, LOC_Os03g47860, LOC_Os03g50880, LOC_Os06g14370, LOC_Os01g25280, LOC_Os05g28250, LOC_Os05g45820, LOC_Os11g32830, LOC_Os06g43340, LOC_Os02g22390, LOC_Os03g40980, LOC_Os10g23080, LOC_Os01g64500, LOC_Os08g02770, LOC_Os10g33300, LOC_Os12g29719, LOC_Os02g36285,
LOC_Os09g29030, LOC_Os12g08010, LOC_Os08g10040, LOC_Os02g52240, LOC_Os04g49650, LOC_Os08g23640, LOC_Os08g13360, LOC_Os06g10440, LOC_Os04g50000, LOC_Os04g51550, LOC_Os02g12570, LOC_Os04g01610, LOC_Os11g19960, LOC_Os04g12830, LOC_Os02g31190, LOC_Os04g36640, LOC_Os04g35570, LOC_Os05g17604, LOC_Os05g06380, LOC_Os03g06070, LOC_Os01g66544, LOC_Os08g34000, LOC_Os03g13800, LOC_Os04g01750, LOC_Os06g31880,
LOC_Os07g35860, LOC_Os11g34430, LOC_Os10g33200, LOC_Os10g02080, LOC_Os01g11040, LOC_Os03g44250, LOC_Os04g05040, LOC_Os02g18290, LOC_Os10g40520, LOC_Os01g05060, LOC_Os07g41100, LOC_Os10g12390, LOC_Os01g40010, LOC_Os08g16550, LOC_Os01g72670, LOC_Os05g01820, LOC_Os06g04710, LOC_Os11g40810, LOC_Os01g68000, LOC_Os01g40940, LOC_Os01g12340, LOC_Os06g25980, LOC_Os02g46910, LOC_Os09g25890, LOC_Os11g16670,
LOC_Os12g11740, LOC_Os07g39680, LOC_Os02g17620, LOC_Os01g51870, LOC_Os01g16050
